Anaplerotic Reactions in Gracilibacillus lacisalsi DSM 19029
Subsystem of EMBL GEMs Gracilibacillus lacisalsi DSM 19029, a genome-scale metabolic model of Gracilibacillus lacisalsi DSM 19029. It holds 5 reactions and 5 genes.
The model file names no subsystems; reactions are grouped by the subsystem or pathway that their identifiers have in BiGG, VMH, KEGG or MetaCyc, so a group may be only a fragment of its pathway.

1. Malic enzyme (NAD), EC 1.1.1.39
   L-Malate + Nicotinamide adenine dinucleotide -> CO2 + Nicotinamide adenine dinucleotide - reduced + Pyruvate  (cytosol)
   Genes: WP_018931903.1

2. Malic enzyme (NADP), EC 1.1.1.40
   L-Malate + Nicotinamide adenine dinucleotide phosphate -> CO2 + Nicotinamide adenine dinucleotide phosphate - reduced + Pyruvate  (cytosol)
   Genes: WP_018931903.1

3. Inorganic diphosphatase, EC 3.6.1.1
   H2O + Diphosphate -> H+ + 2 Phosphate  (cytosol)
   Genes: WP_018932556.1 or WP_018933546.1 or WP_018933984.1

4. Inorganic triphosphatase, EC 3.6.1.25
   H2O + Inorganic triphosphate -> H+ + Phosphate + Diphosphate  (cytosol)
   Genes: WP_018932556.1

5. Phosphoenolpyruvate carboxylase, EC 4.1.1.31
   CO2 + H2O + Phosphoenolpyruvate -> H+ + Oxaloacetate + Phosphate  (cytosol)
   Genes: WP_018931156.1